# RNA processing > mRNA silencing > miRNA pathway > miRNA nuclear export factor (HASTY)

Organism: Sorghum bicolor
Source: MapMan bin assignment (PLAZA 5.0)

Genes assigned to this bin (1):
- LOC8086353 (protein HASTY 1)

Identifier: 16.9.2.5
Parent bin: RNA processing > mRNA silencing > miRNA pathway
